# Lysine biosynthesis - Neisseria cinerea
KEGG pathway ncz00300
Organism: Neisseria cinerea (Prokaryotes > Bacteria > Betaproteobacteria > Neisseria)
Genes are placed on KEGG's reference pathway by orthology. The organism may not use every step.
Class: Metabolism > Amino acid metabolism

Lysine biosynthesis, succinyl-DAP pathway, aspartate => lysine (module M00016, complete in this genome)
1) L-Aspartate => 4-Phospho-L-aspartate. ATP + L-Aspartate <=> ADP + 4-Phospho-L-aspartate (R00480, EC 2.7.2.4). Catalysed by aspartate kinase: lysC (NCTC10294_00978).
2) 4-Phospho-L-aspartate => L-Aspartate 4-semialdehyde. L-Aspartate 4-semialdehyde + Orthophosphate + NADP+ <=> 4-Phospho-L-aspartate + NADPH + H+ (R02291, EC 1.2.1.11). Catalysed by aspartate-semialdehyde dehydrogenase: asd (NCTC10294_01405).
3) L-Aspartate 4-semialdehyde => (2S,4S)-4-Hydroxy-2,3,4,5-tetrahydrodipicolinate. L-Aspartate 4-semialdehyde + Pyruvate <=> (2S,4S)-4-Hydroxy-2,3,4,5-tetrahydrodipicolinate + H2O (R10147, EC 4.3.3.7). Catalysed by 4-hydroxy-tetrahydrodipicolinate synthase: dapA (NCTC10294_00886).
4) (2S,4S)-4-Hydroxy-2,3,4,5-tetrahydrodipicolinate => 2,3,4,5-Tetrahydrodipicolinate. 2,3,4,5-Tetrahydrodipicolinate + NAD+ + H2O <=> (2S,4S)-4-Hydroxy-2,3,4,5-tetrahydrodipicolinate + NADH + H+ (R04198, EC 1.17.1.8). Catalysed by 4-hydroxy-tetrahydrodipicolinate reductase: dapB (NCTC10294_01718). Alternatively: 2,3,4,5-Tetrahydrodipicolinate + NADP+ + H2O <=> (2S,4S)-4-Hydroxy-2,3,4,5-tetrahydrodipicolinate + NADPH + H+ (R04199, EC 1.17.1.8). Catalysed by 4-hydroxy-tetrahydrodipicolinate reductase: dapB.
5) 2,3,4,5-Tetrahydrodipicolinate => N-Succinyl-2-L-amino-6-oxoheptanedioate. Succinyl-CoA + 2,3,4,5-Tetrahydrodipicolinate + H2O <=> CoA + N-Succinyl-2-L-amino-6-oxoheptanedioate (R04365, EC 2.3.1.117). Catalysed by 2,3,4,5-tetrahydropyridine-2,6-dicarboxylate N-succinyltransferase: dapD (NCTC10294_00048).
6) N-Succinyl-2-L-amino-6-oxoheptanedioate <=> N-Succinyl-LL-2,6-diaminoheptanedioate. N-Succinyl-LL-2,6-diaminoheptanedioate + 2-Oxoglutarate <=> N-Succinyl-2-L-amino-6-oxoheptanedioate + L-Glutamate (R04475, EC 2.6.1.17). Catalysed by N-succinyldiaminopimelate aminotransferase: dapL (NCTC10294_00897).
7) N-Succinyl-LL-2,6-diaminoheptanedioate => LL-2,6-Diaminoheptanedioate. N-Succinyl-LL-2,6-diaminoheptanedioate + H2O <=> Succinate + LL-2,6-Diaminoheptanedioate (R02734, EC 3.5.1.18). Catalysed by succinyl-diaminopimelate desuccinylase: dapE (NCTC10294_01006).
8) LL-2,6-Diaminoheptanedioate <=> meso-2,6-Diaminoheptanedioate (R02735, EC 5.1.1.7). Catalysed by diaminopimelate epimerase: dapF (NCTC10294_00401).
9) meso-2,6-Diaminoheptanedioate => L-Lysine. meso-2,6-Diaminoheptanedioate <=> L-Lysine + CO2 (R00451, EC 4.1.1.20). Catalysed by diaminopimelate decarboxylase: lysA (NCTC10294_01440).

Further reactions
meso-2,6-Diaminoheptanedioate => UDP-N-acetylmuramoyl-L-alanyl-gamma-D-glutamyl-meso-2,6-diaminopimelate. ATP + UDP-N-acetylmuramoyl-L-alanyl-D-glutamate + meso-2,6-Diaminoheptanedioate <=> ADP + Orthophosphate + UDP-N-acetylmuramoyl-L-alanyl-gamma-D-glutamyl-meso-2,6-diaminopimelate (R02788, EC 6.3.2.13). Catalysed by UDP-N-acetylmuramoyl-L-alanyl-D-glutamate--2,6-diaminopimelate ligase: murE (NCTC10294_01274).
UDP-N-acetylmuramoyl-L-alanyl-gamma-D-glutamyl-meso-2,6-diaminopimelate => UDP-N-acetylmuramoyl-L-alanyl-D-glutamyl-6-carboxy-L-lysyl-D-alanyl-D-alanine. ATP + UDP-N-acetylmuramoyl-L-alanyl-gamma-D-glutamyl-meso-2,6-diaminopimelate + D-Alanyl-D-alanine <=> ADP + Orthophosphate + UDP-N-acetylmuramoyl-L-alanyl-D-glutamyl-6-carboxy-L-lysyl-D-alanyl-D-alanine (R04617, EC 6.3.2.10). Catalysed by UDP-N-acetylmuramoyl-tripeptide--D-alanyl-D-alanine ligase: murF (NCTC10294_01273).
L-Homoserine <=> L-Aspartate 4-semialdehyde. L-Homoserine + NAD+ <=> L-Aspartate 4-semialdehyde + NADH + H+ (R01773, EC 1.1.1.3). Catalysed by homoserine dehydrogenase: hom (NCTC10294_00715).
L-Homoserine <=> L-Aspartate 4-semialdehyde. L-Homoserine + NADP+ <=> L-Aspartate 4-semialdehyde + NADPH + H+ (R01775, EC 1.1.1.3). Catalysed by homoserine dehydrogenase: hom.

Modules complete in this genome
Lysine biosynthesis, succinyl-DAP pathway, aspartate => lysine (M00016)
